Target: C1orf220
Organism: Homo sapiens
Evidence: text mining, prediction, high-throughput screens or automatic expansion of pathway diagrams; not curated as such by hand
Identifier: Q5T0J3
Protein name: Putative uncharacterized protein C1orf220

Text-mined or predicted regulation:
- Transcription factors without a cited paper, each regulates transcription of C1orf220: CEBPA, EGR1, HNF4A, STAT1, TFAP2C [PAZAR, DoRothEA confidence D]; CTCF [ENCODE-proximal, PAZAR, DoRothEA confidence D]; RAD21, SMC3 [ENCODE-proximal]; ZC3H8 [ReMap, DoRothEA confidence D]